L-arginine degradation via ADI pathway in Mesorhizobium amorphae CCNWGS0123

Class: Amino-acid degradation. Proteins placed by automatic annotation (unreviewed entries).

Sub-pathway: carbamoyl phosphate from L-arginine
Step 1 of 2: arginine deiminase (EC 3.5.3.6). Genes: arcA (MEA186_07924, G6Y6M0)
  L-arginine + H2O = L-citrulline + NH4(+) [RHEA:19597]
